A KEGG organism pathway
Organism: Gulosibacter molinativorax (Prokaryotes > Bacteria > Actinomycetota > Gulosibacter)
Genes are placed on KEGG's reference pathway by orthology. The organism may not use every step.

Reaction sequence 1
(1) L-Proline => (S)-1-Pyrroline-5-carboxylate. L-Proline + Quinone <=> (S)-1-Pyrroline-5-carboxylate + Hydroquinone (R01253, EC 1.5.5.2). Catalysed by RHH-type transcriptional regulator, proline utilization regulon repressor / proline dehydrogenase / delta 1-pyrroline-5-carboxylate dehydrogenase: putA (GMOLON4_1951).
(2) (S)-1-Pyrroline-5-carboxylate <=> L-Glutamate 5-semialdehyde. L-Glutamate 5-semialdehyde <=> (S)-1-Pyrroline-5-carboxylate + H2O (R03314). Non-enzymatic.
(3) L-Glutamate 5-semialdehyde => L-Glutamate. L-Glutamate 5-semialdehyde + NADP+ + H2O <=> L-Glutamate + NADPH + H+ (R13148, EC 1.2.1.88). Catalysed by RHH-type transcriptional regulator, proline utilization regulon repressor / proline dehydrogenase / delta 1-pyrroline-5-carboxylate dehydrogenase: putA.

Reaction sequence 2 (genes listed for only part of it)
(1) L-Glutamate => L-Glutamyl 5-phosphate. ATP + L-Glutamate <=> ADP + L-Glutamyl 5-phosphate (R00239, EC 2.7.2.11). Catalysed by glutamate 5-kinase: proB (GMOLON4_1041).
(2) L-Glutamyl 5-phosphate => L-Glutamate 5-semialdehyde. L-Glutamate 5-semialdehyde + Orthophosphate + NADP+ <=> L-Glutamyl 5-phosphate + NADPH + H+ (R03313, EC 1.2.1.41). Catalysed by glutamate-5-semialdehyde dehydrogenase: proA (GMOLON4_1040).
(3) L-Glutamate 5-semialdehyde <=> (S)-1-Pyrroline-5-carboxylate. L-Glutamate 5-semialdehyde <=> (S)-1-Pyrroline-5-carboxylate + H2O (R03314). Non-enzymatic.
(4) (S)-1-Pyrroline-5-carboxylate <=> L-Proline. Reaction R01251. No gene is listed for this step.

Further reactions
* L-Arginine => Agmatine. L-Arginine <=> Agmatine + CO2 (R00566, EC 4.1.1.19). Catalysed by arginine decarboxylase: ldcC (GMOLON4_371).
* L-Ornithine <=> L-Glutamate 5-semialdehyde. L-Ornithine + 2-Oxoglutarate <=> L-Glutamate 5-semialdehyde + L-Glutamate (R00667, EC 2.6.1.13). Catalysed by ornithine--oxo-acid transaminase: rocD (GMOLON4_2580).
* Agmatine => N-Carbamoylputrescine. Agmatine + H2O <=> N-Carbamoylputrescine + Ammonia (R01416, EC 3.5.3.12). Catalysed by agmatine deiminase: aguA (GMOLON4_431).
* Putrescine => 4-Aminobutyraldehyde. Putrescine + Oxygen + H2O <=> 4-Aminobutyraldehyde + Ammonia + Hydrogen peroxide (R01151, EC 1.4.3.10). Catalysed by putrescine oxidase: puo (GMOLON4_2863), puo (GMOLON4_916).
* Putrescine => 4-Aminobutyraldehyde. Putrescine + Pyruvate <=> 4-Aminobutyraldehyde + L-Alanine (R08714, EC 2.6.1.113). Catalysed by putrescine---pyruvate transaminase: spuC (GMOLON4_910).
* N-Methylhydantoin <=> N-Carbamoylsarcosine. ATP + N-Methylhydantoin + 2 H2O <=> ADP + Orthophosphate + N-Carbamoylsarcosine (R03187, EC 3.5.2.14). Catalysed by N-methylhydantoinase A: hyuA (GMOLON4_3203); N-methylhydantoinase B: hyuB (GMOLON4_3204).
* L-Glutamate 5-semialdehyde => L-Glutamate. L-Glutamate 5-semialdehyde + NAD+ + H2O <=> L-Glutamate + NADH + H+ (R00245, EC 1.2.1.88). Catalysed by RHH-type transcriptional regulator, proline utilization regulon repressor / proline dehydrogenase / delta 1-pyrroline-5-carboxylate dehydrogenase: putA.
* (S)-1-Pyrroline-5-carboxylate => L-Glutamate. (S)-1-Pyrroline-5-carboxylate + NAD+ + 2 H2O <=> L-Glutamate + NADH + H+ (R00707, EC 1.2.1.88). Catalysed by RHH-type transcriptional regulator, proline utilization regulon repressor / proline dehydrogenase / delta 1-pyrroline-5-carboxylate dehydrogenase: putA.
* L-4-Hydroxyglutamate semialdehyde => L-erythro-4-Hydroxyglutamate. L-erythro-4-Hydroxyglutamate + NADH + H+ <=> L-4-Hydroxyglutamate semialdehyde + NAD+ + H2O (R05051, EC 1.2.1.88). Catalysed by RHH-type transcriptional regulator, proline utilization regulon repressor / proline dehydrogenase / delta 1-pyrroline-5-carboxylate dehydrogenase: putA.
* L-erythro-4-Hydroxyglutamate => (4R)-4-Hydroxy-2-oxoglutarate. L-erythro-4-Hydroxyglutamate + 2-Oxoglutarate <=> (4R)-4-Hydroxy-2-oxoglutarate + L-Glutamate (R05052, EC 2.6.1.1). Catalysed by aspartate aminotransferase: aspC (GMOLON4_2811).
* L-1-Pyrroline-3-hydroxy-5-carboxylate => L-erythro-4-Hydroxyglutamate. L-1-Pyrroline-3-hydroxy-5-carboxylate + NAD+ + 2 H2O <=> L-erythro-4-Hydroxyglutamate + NADH + H+ (R04444, EC 1.2.1.88). Catalysed by RHH-type transcriptional regulator, proline utilization regulon repressor / proline dehydrogenase / delta 1-pyrroline-5-carboxylate dehydrogenase: putA.
* L-1-Pyrroline-3-hydroxy-5-carboxylate => L-erythro-4-Hydroxyglutamate. L-1-Pyrroline-3-hydroxy-5-carboxylate + NADP+ + 2 H2O <=> L-erythro-4-Hydroxyglutamate + NADPH + H+ (R04445, EC 1.2.1.88). Catalysed by RHH-type transcriptional regulator, proline utilization regulon repressor / proline dehydrogenase / delta 1-pyrroline-5-carboxylate dehydrogenase: putA.

Other genes on the map
* gbh (GMOLON4_2216): Guanidinobutyrase [K25365; EC 3.5.3.7, 3.5.3.10]
* gbh (GMOLON4_241): Guanidinobutyrase [K25365; EC 3.5.3.7, 3.5.3.10]

The pathway described above: Arginine and proline metabolism - Gulosibacter molinativorax
KEGG pathway gmn00330
Class: Metabolism > Amino acid metabolism

Modules complete in this genome
* Proline degradation, proline => glutamate (M00970)
